One subsystem of Hypericibacter-adhaerens (paromita98/RECONSTRUCTION-OF-GENOME-SCALE-METABOLIC-MODEL), a genome-scale metabolic model of Hypericibacter adhaerens: 5 reactions and 20 genes.

- H2O + D-Xylonolactone -> H+ + D-Xylonate in the cytosol. D-Xylonolactone lactonohydrolase (EC 3.1.1.68), no gene assigned.
- H2O + D-Xylono-1,4-lactone <-> H+ + D-Xylonate in the cytosol. D-Xylono-1,4-lactone lactonohydrolase (EC 3.1.1.68), no gene assigned.
- D-Xylonate -> H2O + 2-Dehydro-3-deoxy-D-xylonate in the cytosol. D-Xylonate hydro-lyase (EC 4.2.1.82), no gene assigned.
- 2-Dehydro-3-deoxy-D-xylonate -> H2O + 2,5-Dioxopentanoate in the cytosol. 2-dehydro-3-deoxy-D-arabinonate hydro-lyase (2,5-dioxopentanoate-forming) (EC 4.2.1.141), encoded by NZ_CP042582_1_3231350_3230169.
- H2O + NADP + 2,5-Dioxopentanoate <-> 2 H+ + 2-Oxoglutarate + NADPH in the cytosol. 2,5-dioxopentanoate:NADP+ 5-oxidoreductase (EC 1.2.1.3, 1.1.1.70), encoded by NZ_CP042582_1_1089426_1090826 or NZ_CP042582_1_1453657_1452206 or NZ_CP042582_1_1991467_1992936 or NZ_CP042582_1_2425901_2427379 or NZ_CP042582_1_2951513_2950020 or NZ_CP042582_1_2965611_2967056 or NZ_CP042582_1_3060313_3058838 or NZ_CP042582_1_3361467_3360052 or NZ_CP042582_1_4032041_4030596 or NZ_CP042582_1_4076537_4075089 or NZ_CP042582_1_4664060_4662630 or NZ_CP042582_1_5062101_5063570 or NZ_CP042582_1_5118402_5119871 or NZ_CP042582_1_5321952_5320549 or NZ_CP042582_1_5355824_5357293 or NZ_CP042582_1_714560_713142 or NZ_CP042582_1_716219_714801 or NZ_CP042582_1_722173_720722 or NZ_CP042582_1_957143_958567.

Subsystem: D-xylose degradation III